Cytoskeleton organisation > microtubular network > microtubule Tubulin heterodimer formation > Augmin gamma-Tubulin Ring Complex recruiting complex > component AUG6
Populus trichocarpa, MapMan bin assignment (PLAZA 5.0)

Identifier: 20.1.2.2.6
Parent bin: Cytoskeleton organisation > microtubular network > microtubule Tubulin heterodimer formation > Augmin gamma-Tubulin Ring Complex recruiting complex

Genes assigned to this bin (2):
- LOC7456201 (AUGMIN subunit 6)
- Potri.001G337700
